Fatty Acid Degradation in Novispirillum itersonii subsp itersonii ATCC 12639
Subsystem of EMBL GEMs Novispirillum itersonii subsp itersonii ATCC 12639, a genome-scale metabolic model of Novispirillum itersonii subsp itersonii ATCC 12639. It holds 3 reactions and 4 genes.
The model file names no subsystems; reactions are grouped by the subsystem or pathway that their identifiers have in BiGG, VMH, KEGG or MetaCyc, so a group may be only a fragment of its pathway.

- Crotonoyl-CoA + H+ + NADH -> Butanoyl-CoA + NAD+ in the cytosol. Acyl-CoA dehydrogenase (butanoyl-CoA) (EC 1.3.99.2), encoded by WP_019643854.1 or WP_019646802.1.
- H+ + Trans-Hex-2-enoyl-CoA + NADH -> Hexanoyl-CoA (n-C6:0CoA) + NAD+ in the cytosol. Acyl-CoA dehydrogenase (hexanoyl-CoA) (EC 1.3.1.44), encoded by WP_019643854.1 or WP_019646802.1.
- ATP + CoA + Tetradecanoate (n-C14:0) -> AMP + Diphosphate + Tetradecanoyl-CoA (n-C14:0CoA) in the cytosol. Fatty acid  CoA ligase  tetradecanoate, encoded by WP_019645321.1 or WP_019647147.1.

Genes: WP_019643854.1, WP_019646802.1, WP_019645321.1, WP_019647147.1